Cutin, suberine and wax biosynthesis - Triticum urartu (red wild einkorn wheat)
KEGG pathway tua00073
Organism: Triticum urartu (red wild einkorn wheat) (Eukaryotes > Plants > Monocots > Grass family)
Derived from the reference map by orthology, which does not show that the pathway is active here.
Class: Metabolism > Lipid metabolism

[Reactions]
  Long-chain aldehyde => Alkane. Long-chain aldehyde <=> Alkane + CO (R09466, EC 4.1.99.5). Catalysed by aldehyde decarbonylase: 125506190, 125506201, 125506210, 125506221, 125509410, 125509412, 125515358, 125517159, 125519926, 125521910, 125530343, 125530897, 125530900.
  Long-chain acyl-CoA + Primary alcohol => Wax ester. Long-chain acyl-CoA + Long-chain alcohol <=> CoA + Wax ester (R13459, EC 2.3.1.75). Catalysed by long-chain-alcohol O-fatty-acyltransferase: 125520508, 125536795, 125538742.
  Hexadecanoic acid => 16-Hydroxypalmitate. Hexadecanoic acid + [Reduced NADPH---hemoprotein reductase] + Oxygen <=> 16-Hydroxypalmitate + [Oxidized NADPH---hemoprotein reductase] + H2O (R09451, EC 1.14.14.80). Catalysed by long-chain fatty acid omega-monooxygenase: CYP704B1 (125554187).
  Feruloyl-CoA + 16-Hydroxypalmitate => 16-Feruloyloxypalmitate. Feruloyl-CoA + 16-Hydroxypalmitate <=> CoA + 16-Feruloyloxypalmitate (R09106, EC 2.3.1.188). Catalysed by omega-hydroxypalmitate O-feruloyl transferase: 125536488, 125536490.
  16-Hydroxypalmitate => 10,16-Dihydroxyhexadecanoic acid. 16-Hydroxypalmitate + NADPH + Oxygen + H+ <=> 10,16-Dihydroxyhexadecanoic acid + NADP+ + H2O (R09460, EC 1.14.-.-). Catalysed by cytochrome P450 family 77 subfamily A: CYP77B1 (125520882), 125538006.
  (9Z)-Octadecenoic acid => 18-Hydroxyoleate. (9Z)-Octadecenoic acid + [Reduced NADPH---hemoprotein reductase] + Oxygen <=> 18-Hydroxyoleate + [Oxidized NADPH---hemoprotein reductase] + H2O (R09452, EC 1.14.14.80). Catalysed by long-chain fatty acid omega-monooxygenase: CYP86A1 (125548858); long-chain fatty acid omega-monooxygenase: CYP704B1.
  18-Hydroxyoleate => 9,10-Epoxy-18-hydroxystearate. 18-Hydroxyoleate + Lipid hydroperoxide <=> 9,10-Epoxy-18-hydroxystearate + Alcohol (R09463, EC 1.11.2.3). Catalysed by peroxygenase: 125512505, 125512506, 125514529, 125521360, 125527545, 125528131, 125528886, 125529478, 125533721, 125539021, 125539186, 125544680, 125552465.
  Docosanoic acid => 22-Hydroxydocosanoate. Docosanoic acid + NADPH + Oxygen + H+ <=> 22-Hydroxydocosanoate + NADP+ + H2O (R09454, EC 1.14.-.-). Catalysed by fatty acid omega-hydroxylase: 125508769.
  (9Z)-Octadecenoic acid => 9,10-Epoxystearate. (9Z)-Octadecenoic acid + Lipid hydroperoxide <=> 9,10-Epoxystearate + Alcohol (R09462, EC 1.11.2.3). Catalysed by peroxygenase: 125512505, 125512506, 125514529, 125521360, 125527545, 125528131, 125528886, 125529478, 125533721, 125539021, 125539186, 125544680, 125552465.
  Long-chain acyl-CoA <=> Wax ester (R09474, EC 2.3.1.20). Catalysed by diacylglycerol/phytol O-acyltransferase: PES1 (125508231).
  Long-chain acyl-CoA => Long-chain alcohol. Long-chain acyl-CoA + 2 NADPH + 2 H+ <=> Long-chain alcohol + 2 NADP+ + CoA (R10104, EC 1.2.1.84). Catalysed by alcohol-forming fatty acyl-CoA reductase: 125510423, 125511506, 125519620, 125521390, 125521627, 125523062, 125528412, 125530489, 125530693, 125530695, 125532544, 125535050, 125540839, 125541544, 125542315, 125546442, 125546443, 125547387, 125547543, 125547544, 125548744.
